UDP-N-acetyl-alpha-D-glucosamine biosynthesis in Loktanella fryxellensis

Class: Nucleotide-sugar biosynthesis. Proteins placed by automatic annotation (unreviewed entries).

Sub-pathway: UDP-N-acetyl-alpha-D-glucosamine from N-acetyl-alpha-D-glucosamine 1-phosphate
Step 1 of 1: UDP-N-acetylglucosamine diphosphorylase (EC 2.7.7.23); glucosamine-1-phosphate N-acetyltransferase (EC 2.3.1.157). Genes: glmU (SAMN04488003_10591, A0A1H8BLR6)
  N-acetyl-alpha-D-glucosamine 1-phosphate + UTP + H(+) = UDP-N-acetyl-alpha-D-glucosamine + diphosphate [RHEA:13509]
  alpha-D-glucosamine 1-phosphate + acetyl-CoA = N-acetyl-alpha-D-glucosamine 1-phosphate + CoA + H(+) [RHEA:13725]
